Pathway: Virion - Ebolavirus, Lyssavirus and Morbillivirus - Lagenorhynchus albirostris (white-beaked dolphin)
KEGG pathway lalb03265
Organism: Lagenorhynchus albirostris (white-beaked dolphin) (Eukaryotes > Animals > Mammals > Artiodactyla)
Derived from the reference map by orthology, which does not show that the pathway is active here.
Class: Genetic Information Processing > Information processing in viruses

Genes
- NGFR (132510896): tumor necrosis factor receptor superfamily member 16 [K02583]
- CHRNA1 (132522284): nicotinic acetylcholine receptor alpha-1 [K04803]
- NCAM2 (132520681): neural cell adhesion molecule [K06491]
- NCAM1 (132526311): neural cell adhesion molecule [K06491]
- SLAMF1 (132515889): signaling lymphocytic activation molecule family member 1 [K06536]
- CD209 (132518704): C-type lectin domain family 4 member L/M [K06563]
- NECTIN4 (132511511): poliovirus receptor-related 4 [K06593]
- 132510905: asialoglycoprotein receptor 1 [K10063]
- 132511379: low affinity immunoglobulin gamma Fc receptor II-b [K12560]
